A KEGG organism pathway
Organism: Ammonicoccus fulvus (Prokaryotes > Bacteria > Actinomycetota > Ammonicoccus)
Genes are placed on KEGG's reference pathway by orthology. The organism may not use every step.

[Reactions]
5-Oxopentanoate <=> Glutarate. 5-Oxopentanoate + NAD+ + H2O <=> Glutarate + NADH + H+ (R02401, EC 1.2.1.20). Catalysed by succinate-semialdehyde dehydrogenase / glutarate-semialdehyde dehydrogenase: AADG42_15775.
(S)-2-Hydroxyglutarate => 2-Oxoglutarate. (S)-2-Hydroxyglutarate + Quinone <=> 2-Oxoglutarate + Hydroquinone (R12217, EC 1.1.5.13). Catalysed by (S)-2-hydroxyglutarate dehydrogenase: lhgO (AADG42_00495).
Glutaryl-CoA => Crotonoyl-CoA. Glutaryl-CoA + Electron-transferring flavoprotein <=> Crotonoyl-CoA + Reduced electron-transferring flavoprotein + CO2 (R02488, EC 1.3.8.6). Catalysed by glutaryl-CoA dehydrogenase: AADG42_16800.
Acetoacetyl-CoA => Acetyl-CoA. 2 Acetyl-CoA <=> CoA + Acetoacetyl-CoA (R00238, EC 2.3.1.9). Catalysed by acetyl-CoA C-acetyltransferase: AADG42_01625, AADG42_08690, AADG42_13455, AADG42_18930.
Enzyme N6-(dihydrolipoyl)lysine => Enzyme N6-(lipoyl)lysine. Enzyme N6-(dihydrolipoyl)lysine + NAD+ <=> Enzyme N6-(lipoyl)lysine + NADH + H+ (R07618, EC 1.8.1.4). Catalysed by dihydrolipoyl dehydrogenase: lpdA (AADG42_10385), lpdA (AADG42_16035).

This pathway is Lysine degradation - Ammonicoccus fulvus.
KEGG pathway afuv00310
Class: Metabolism > Amino acid metabolism
